Pathway: Phenylalanine, tyrosine and tryptophan biosynthesis - Pectobacterium versatile
KEGG pathway pvz00400
Organism: Pectobacterium versatile (Prokaryotes > Bacteria > Enterobacteria > Pectobacterium)
Projected from a reference pathway through KEGG orthologs, so not all of it need apply to this organism.
Class: Metabolism > Amino acid metabolism

Shikimate pathway, phosphoenolpyruvate + erythrose-4P => chorismate (module M00022, complete in this genome):
1) Phosphoenolpyruvate + D-Erythrose 4-phosphate => 2-Dehydro-3-deoxy-D-arabino-heptonate 7-phosphate. Phosphoenolpyruvate + D-Erythrose 4-phosphate + H2O <=> 2-Dehydro-3-deoxy-D-arabino-heptonate 7-phosphate + Orthophosphate (R01826, EC 2.5.1.54). Catalysed by 3-deoxy-7-phosphoheptulonate synthase: aroG (OA04_14610), aroH (OA04_17900), aroF (OA04_34500).
2) 2-Dehydro-3-deoxy-D-arabino-heptonate 7-phosphate => 3-Dehydroquinate. 2-Dehydro-3-deoxy-D-arabino-heptonate 7-phosphate <=> 3-Dehydroquinate + Orthophosphate (R03083, EC 4.2.3.4). Catalysed by 3-dehydroquinate synthase: aroB (OA04_41430).
3) 3-Dehydroquinate <=> 3-Dehydroshikimate. 3-Dehydroquinate <=> 3-Dehydroshikimate + H2O (R03084, EC 4.2.1.10). Catalysed by 3-dehydroquinate dehydratase II: aroQ (OA04_02980).
4) 3-Dehydroshikimate <=> Shikimate. Shikimate + NADP+ <=> 3-Dehydroshikimate + NADPH + H+ (R02413, EC 1.1.1.25). Catalysed by shikimate dehydrogenase: aroE (OA04_40480).
5) Shikimate => Shikimate 3-phosphate. ATP + Shikimate <=> ADP + Shikimate 3-phosphate (R02412, EC 2.7.1.71). Catalysed by shikimate kinase: aroL (OA04_11440), aroK (OA04_41440).
6) Shikimate 3-phosphate <=> 5-O-(1-Carboxyvinyl)-3-phosphoshikimate. Phosphoenolpyruvate + Shikimate 3-phosphate <=> Orthophosphate + 5-O-(1-Carboxyvinyl)-3-phosphoshikimate (R03460, EC 2.5.1.19). Catalysed by 3-phosphoshikimate 1-carboxyvinyltransferase: aroA (OA04_25420).
7) 5-O-(1-Carboxyvinyl)-3-phosphoshikimate => Chorismate. 5-O-(1-Carboxyvinyl)-3-phosphoshikimate <=> Chorismate + Orthophosphate (R01714, EC 4.2.3.5). Catalysed by chorismate synthase: aroC (OA04_30600).

Tryptophan biosynthesis, chorismate => tryptophan (module M00023, complete in this genome):
1) Chorismate => Anthranilate. Chorismate + Ammonia <=> Anthranilate + Pyruvate + H2O (R00985, EC 4.1.3.27). Catalysed by anthranilate synthase component I: trpE (OA04_22520); anthranilate synthase component II: trpG (OA04_22530). Alternatively: Chorismate + L-Glutamine <=> Anthranilate + Pyruvate + L-Glutamate (R00986, EC 4.1.3.27). Catalysed by anthranilate synthase component I: trpE; anthranilate synthase component II: trpG.
2) Anthranilate <=> N-(5-Phospho-D-ribosyl)anthranilate. N-(5-Phospho-D-ribosyl)anthranilate + Diphosphate <=> Anthranilate + 5-Phospho-alpha-D-ribose 1-diphosphate (R01073, EC 2.4.2.18). Catalysed by anthranilate phosphoribosyltransferase: trpD (OA04_22540).
3) N-(5-Phospho-D-ribosyl)anthranilate <=> 1-(2-Carboxyphenylamino)-1-deoxy-D-ribulose 5-phosphate (R03509, EC 5.3.1.24). Catalysed by indole-3-glycerol phosphate synthase / phosphoribosylanthranilate isomerase: trpC (OA04_22550).
4) 1-(2-Carboxyphenylamino)-1-deoxy-D-ribulose 5-phosphate <=> Indoleglycerol phosphate. 1-(2-Carboxyphenylamino)-1-deoxy-D-ribulose 5-phosphate <=> Indoleglycerol phosphate + CO2 + H2O (R03508, EC 4.1.1.48). Catalysed by indole-3-glycerol phosphate synthase / phosphoribosylanthranilate isomerase: trpC.
5) Indoleglycerol phosphate <=> L-Tryptophan. L-Serine + Indoleglycerol phosphate <=> L-Tryptophan + D-Glyceraldehyde 3-phosphate + H2O (R02722, EC 4.2.1.20). Catalysed by tryptophan synthase alpha chain: trpA (OA04_22570); tryptophan synthase beta chain: trpB (OA04_22560).

Phenylalanine biosynthesis, chorismate => phenylpyruvate => phenylalanine (module M00024, complete in this genome):
1) Chorismate <=> Prephenate (R01715, EC 5.4.99.5). Catalysed by chorismate mutase: OA04_15250; chorismate mutase / prephenate dehydratase: pheA (OA04_34480); chorismate mutase / prephenate dehydrogenase: tyrA (OA04_34490).
2) Prephenate => Phenylpyruvate. Prephenate <=> Phenylpyruvate + H2O + CO2 (R01373, EC 4.2.1.51). Catalysed by chorismate mutase / prephenate dehydratase: pheA.
3) Phenylpyruvate <=> L-Phenylalanine. L-Phenylalanine + 2-Oxoglutarate <=> Phenylpyruvate + L-Glutamate (R00694, EC 2.6.1.1, 2.6.1.57, 2.6.1.9). Catalysed by aspartate aminotransferase: aatA (OA04_09390); aspartate aminotransferase: aspC (OA04_24840); histidinol-phosphate aminotransferase: hisC (OA04_25320); aromatic-amino-acid transaminase: tyrB (OA04_37560).

Tyrosine biosynthesis, chorismate => HPP => tyrosine (module M00025, complete in this genome):
1) Chorismate <=> Prephenate. Reaction R01715 (OA04_15250, pheA, tyrA), as in step 1 of module M00024.
2) Prephenate <=> 3-(4-Hydroxyphenyl)pyruvate. Prephenate + NAD+ <=> 3-(4-Hydroxyphenyl)pyruvate + CO2 + NADH + H+ (R01728, EC 1.3.1.12). Catalysed by chorismate mutase / prephenate dehydrogenase: tyrA.
3) 3-(4-Hydroxyphenyl)pyruvate <=> L-Tyrosine. L-Tyrosine + 2-Oxoglutarate <=> 3-(4-Hydroxyphenyl)pyruvate + L-Glutamate (R00734, EC 2.6.1.1, 2.6.1.57, 2.6.1.9). Catalysed by aspartate aminotransferase: aatA; aspartate aminotransferase: aspC; histidinol-phosphate aminotransferase: hisC; aromatic-amino-acid transaminase: tyrB.

Further reactions:
Prephenate => L-Arogenate. Oxaloacetate + L-Arogenate <=> L-Aspartate + Prephenate (R01731, EC 2.6.1.57). Catalysed by aromatic-amino-acid transaminase: tyrB.
L-Arogenate => L-Phenylalanine. L-Arogenate <=> L-Phenylalanine + H2O + CO2 (R00691, EC 4.2.1.51). Catalysed by chorismate mutase / prephenate dehydratase: pheA.
Indoleglycerol phosphate <=> Indole. Indoleglycerol phosphate <=> Indole + D-Glyceraldehyde 3-phosphate (R02340, EC 4.2.1.20). Catalysed by tryptophan synthase alpha chain: trpA; tryptophan synthase beta chain: trpB.
Indole => L-Tryptophan. L-Serine + Indole <=> L-Tryptophan + H2O (R00674, EC 4.2.1.20). Catalysed by tryptophan synthase alpha chain: trpA; tryptophan synthase beta chain: trpB.

Modules complete in this genome:
Shikimate pathway, phosphoenolpyruvate + erythrose-4P => chorismate (M00022)
Tryptophan biosynthesis, chorismate => tryptophan (M00023)
Phenylalanine biosynthesis, chorismate => phenylpyruvate => phenylalanine (M00024)
Tyrosine biosynthesis, chorismate => HPP => tyrosine (M00025)
